caffeine pharmacokinetics pathway
Ictidomys tridecemlineatus, Rat Genome Database Pathway Ontology annotations

The pathway of processing - absorption, distribution, metabolism or elimination - of caffeine, a widely used stimulant of the central nervous system. Genetic variations can result in changes in the availability of the drug.

Identifier: PW:0002318
Parent terms: is a caffeine drug pathway
Evidence codes: ISO sequence orthology

Genes annotated directly (3):
- Cyp2e1 (cytochrome P450 family 2 subfamily E member 1): ISO from SMPDB
- Cyp1a2 (cytochrome P450 family 1 subfamily A member 2): ISO from SMPDB
- Xdh (xanthine dehydrogenase): ISO from SMPDB
